TCA cycle in Maritalea myrionectae HL2708#5

Genome GCF_003433515.1 (Alphaproteobacteria); 13 of 16 orthologous groups present.

- GltA, Citrate synthase (COG0372; EC 2.3.3.16): MXMO3_RS10225 (WP_027835283.1, 429 aa)
  oxaloacetate + acetyl-CoA + H2O = citrate + CoA + H(+)
- AcnA, Aconitase A (COG1048; EC 4.2.1.3): MXMO3_RS01680 (WP_117396672.1, 891 aa)
  citrate = D-threo-isocitrate
- Icd, Isocitrate dehydrogenase (COG0538; EC 1.1.1.42): MXMO3_RS07790 (WP_117395491.1, 403 aa)
  D-threo-isocitrate + NADP(+) = 2-oxoglutarate + CO2 + NADPH
- LeuB, Isocitrate dehydrogenase (COG0473; EC 1.1.1.42): MXMO3_RS02155 (WP_117394801.1, 364 aa)
  D-threo-isocitrate + NADP(+) = 2-oxoglutarate + CO2 + NADPH
- SucA, 2-oxoglutarate dehydrogenase complex, dehydrogenase (E1) component (COG0567; EC 1.2.4.2): MXMO3_RS02240 (WP_027835952.1, 993 aa)
  N(6)-[(R)-lipoyl]-L-lysyl-[protein] + 2-oxoglutarate + H(+) = N(6)-[(R)-S(8)-succinyldihydrolipoyl]-L-lysyl-[protein] + CO2
- SucD, Succinyl-CoA synthetase, alpha subunit (COG0074; EC 6.2.1.5): MXMO3_RS02235 (WP_027835951.1, 303 aa)
  succinate + ATP + CoA = succinyl-CoA + ADP + phosphate
- SucC, Succinyl-CoA synthetase, beta subunit (COG0045; EC 6.2.1.5): MXMO3_RS02230 (WP_027835950.1, 398 aa)
  succinate + ATP + CoA = succinyl-CoA + ADP + phosphate
- SdhA, Succinate dehydrogenase, flavoprotein subunit (COG1053; EC 1.3.5.1): MXMO3_RS02190 (WP_117394804.1, 601 aa)
  a quinone + succinate = fumarate + a quinol
- SdhB/FrdB, Succinate dehydrogenase, Fe-S protein subunit (COG0479; EC 1.3.5.1): MXMO3_RS02205 (WP_027835946.1, 258 aa)
  a quinone + succinate = fumarate + a quinol
- TtdA, Fumarate hydratase class I, N-terminal domain (COG1951; EC 4.2.1.2): MXMO3_RS16550 (WP_117396606.1, 507 aa)
  (S)-malate = fumarate + H2O
- FumA, Fumarate hydratase class I, C-terminal domain (COG1838; EC 4.2.1.2): MXMO3_RS16550 (WP_117396606.1, 507 aa)
  (S)-malate = fumarate + H2O
- FumC, Fumarase hydratase, class II (COG0114; EC 4.2.1.2): MXMO3_RS02460 (WP_117394828.1, 463 aa)
  (S)-malate = fumarate + H2O
- Mdh, Malate dehydrogenase (COG0039; EC 1.1.1.37): MXMO3_RS02225 (WP_027835949.1, 320 aa)
  (S)-malate + NAD(+) = oxaloacetate + NADH + H(+)
Not found in this genome: AcnB (COG1049), IcdM (COG2838), AllD (COG2055)
